Pentose phosphate pathway in Ligilactobacillus aviarius

Class: Carbohydrate degradation. Proteins placed by automatic annotation (unreviewed entries).

Sub-pathway: D-ribose 5-phosphate from D-ribulose 5-phosphate (non-oxidative stage)
Step 1 of 1: ribose-5-phosphate isomerase (EC 5.3.1.6). Genes: rpiA (LAV01_06180, A0A179C6G8)
  aldehydo-D-ribose 5-phosphate = D-ribulose 5-phosphate [RHEA:14657]

Sub-pathway: D-ribulose 5-phosphate from D-glucose 6-phosphate (oxidative stage)
Step 1 of 3: glucose-6-phosphate dehydrogenase (NADP(+)) (EC 1.1.1.49); glucose-6-phosphate dehydrogenase [NAD(P)(+)] (EC 1.1.1.363). Genes: zwf (LAV01_04510, A0A510WQX9)
  D-glucose 6-phosphate + NADP(+) = 6-phospho-D-glucono-1,5-lactone + NADPH + H(+) [RHEA:15841]
Step 3 of 3: phosphogluconate dehydrogenase (NADP(+)-dependent, decarboxylating) (EC 1.1.1.44). Genes: gnd (LAV01_11430, A0A2A7PZ25)
  6-phospho-D-gluconate + NADP(+) = D-ribulose 5-phosphate + CO2 + NADPH [RHEA:10116]
